# Predicted complex DHX37-FSAF1-RP9-UTP14A
Organism: Homo sapiens
Complex Portal accession: CPX-16708

Components:
DHX37 (Probable ATP-dependent RNA helicase DHX37, UniProt Q8IY37)
FSAF1 (40S small subunit processome assembly factor 1, UniProt Q8NDD1)
RP9 (Retinitis pigmentosa 9 protein, UniProt Q8TA86)
UTP14A (U3 small nucleolar RNA-associated protein 14 homolog A, UniProt Q9BVJ6)

hu.MAP: huMAP3_10171.1
Evidence: machine learning method evidence used in automatic assertion (ECO:0008004)